A KEGG organism pathway
Organism: Companilactobacillus futsaii (Prokaryotes > Bacteria > Bacilli > Companilactobacillus)
The steps and any description are KEGG's general ones. This genome's genes are matched to them by orthology.

## Genes
  mutS (FG051_09295): DNA mismatch repair protein MutS [K03555]
  FG051_09205: endonuclease MutS2 [K07456]
  mutL (FG051_09290): DNA mismatch repair endonuclease MutL [K03572]
  FG051_00690: ATP-dependent DNA helicase [K03657; EC 5.6.2.4]
  pcrA (FG051_02770): DNA helicase PcrA [K03657; EC 5.6.2.4]
  FG051_08605: ATP-dependent helicase [K03657; EC 5.6.2.4]
  FG051_10520: ATP-dependent DNA helicase [K03657; EC 5.6.2.4]
  FG051_04860: exodeoxyribonuclease VII large subunit [K03601; EC 3.1.11.6]
  FG051_04865: exodeoxyribonuclease VII small subunit [K03602; EC 3.1.11.6]
  recJ (FG051_05290): single-stranded-DNA-specific exonuclease RecJ [K07462; EC 3.1.-.-]
  ssb (FG051_00040): single-stranded DNA-binding protein [K03111]
  ssb (FG051_02360): single-stranded DNA-binding protein [K03111]
  ssb (FG051_05370): single-stranded DNA-binding protein [K03111]
  dnaE (FG051_06840): DNA polymerase III subunit alpha [K02337; EC 2.7.7.7]
  FG051_05200: PolC-type DNA polymerase III [K03763; EC 2.7.7.7]
  dnaN (FG051_00010): DNA polymerase III subunit beta [K02338; EC 2.7.7.7]
  dnaX (FG051_09530): DNA polymerase III subunit gamma/tau [K02343; EC 2.7.7.7]
  holA (FG051_07345): DNA polymerase III subunit delta [K02340; EC 2.7.7.7]
  FG051_09490: DNA polymerase III subunit delta' [K02341; EC 2.7.7.7]
  FG051_08895: 3'-5' exonuclease [K02342; EC 2.7.7.7]
  ligA (FG051_02775): NAD-dependent DNA ligase LigA [K01972; EC 6.5.1.2]

The pathway described above: Mismatch repair - Companilactobacillus futsaii
KEGG pathway lft03430
Class: Genetic Information Processing > Replication and repair

DNA mismatch repair (MMR) is a highly conserved biological pathway that plays a key role in maintaining genomic stability. MMR corrects DNA mismatches generated during DNA replication, thereby preventing mutations from becoming permanent in dividing cells. MMR also suppresses homologous recombination and was recently shown to play a role in DNA damage signaling. Defects in MMR are associated with genome-wide instability, predisposition to certain types of cancer including HNPCC, resistance to certain chemotherapeutic agents, and abnormalities in meiosis and sterility in mammalian systems. The Escherichia coli MMR pathway has been extensively studied and is well characterized. In E. coli, the mismatch-activated MutS-MutL-ATP complex licenses MutH to incise the nearest unmethylated GATC sequence. UvrD and an exonuclease generate a gap. This gap is filled by pol III and DNA ligase. The GATC sites are then methylated by Dam. Several human MMR proteins have been identified based on their homology to E. coli MMR proteins. These include human homologs of MutS and MutL. Although E. coli MutS and MutL proteins are homodimers, human MutS and MutL homologs are heterodimers. The role of hemimethylated dGATC sites as a signal for strand discrimination is not conserved from E. coli to human. Human MMR is presumed to be nick-directed in vivo, and is thought to discriminate daughter and template strands using a strand-specific nick.
